Galactose metabolism - Microbacterium binotii
KEGG pathway mbin00052
Organism: Microbacterium binotii (Prokaryotes > Bacteria > Actinomycetota > Microbacterium)
Derived from the reference map by orthology, which does not show that the pathway is active here.
Only part of this genome's gene assignments is listed here.
Class: Metabolism > Carbohydrate metabolism

[Galactose degradation, Leloir pathway, galactose => alpha-D-glucose-1P (module M00632, complete in this genome)]
Step 1: D-Galactose <=> alpha-D-Galactose (R10619, EC 5.1.3.3). Catalysed by aldose 1-epimerase: LXM64_01135, LXM64_02790.
Step 2: alpha-D-Galactose => alpha-D-Galactose 1-phosphate. ATP + alpha-D-Galactose <=> ADP + alpha-D-Galactose 1-phosphate (R01092, EC 2.7.1.6). Catalysed by galactokinase: galK (LXM64_13950).
Step 3: alpha-D-Galactose 1-phosphate + UDP-glucose <=> UDP-alpha-D-galactose + D-Glucose 1-phosphate. UDP-glucose + alpha-D-Galactose 1-phosphate <=> D-Glucose 1-phosphate + UDP-alpha-D-galactose (R00955, EC 2.7.7.12). Catalysed by UDPglucose--hexose-1-phosphate uridylyltransferase: galT (LXM64_13945).
Step 4: UDP-alpha-D-galactose <=> UDP-glucose. UDP-glucose <=> UDP-alpha-D-galactose (R00291, EC 5.1.3.2). Catalysed by UDP-glucose 4-epimerase: LXM64_12035, galE (LXM64_13910).

[Further reactions]
  UDP-alpha-D-galactose <=> UDP-alpha-D-galactofuranose (R00505, EC 5.4.99.9). Catalysed by UDP-galactopyranose mutase: glf (LXM64_12015).
  D-Tagatose 6-phosphate <=> D-Tagatose 1,6-bisphosphate. D-Tagatose 6-phosphate + ATP <=> D-Tagatose 1,6-bisphosphate + ADP (R03236, EC 2.7.1.11). Catalysed by ATP-dependent phosphofructokinase / diphosphate-dependent phosphofructokinase: LXM64_11200.
  D-Galactose <=> D-Tagatose (R13545, EC 5.3.1.4). Catalysed by L-arabinose isomerase: araA (LXM64_02785).
  alpha-D-Glucose <=> alpha-D-Glucose 6-phosphate. ATP + alpha-D-Glucose <=> ADP + alpha-D-Glucose 6-phosphate (R01786, EC 2.7.1.2). Catalysed by glucokinase: LXM64_10090, LXM64_12500.
  Galactan => D-Galactose. Galactan + H2O <=> D-Galactose + Galactan (R01105, EC 3.2.1.23). Catalysed by beta-galactosidase: LXM64_05625, LXM64_13905, LXM64_13920.
  alpha-D-Galactosyl-(1->3)-1D-myo-inositol <=> D-Galactose + myo-Inositol. alpha-D-Galactosyl-(1->3)-1D-myo-inositol + H2O <=> myo-Inositol + D-Galactose (R01194, EC 3.2.1.22). Catalysed by alpha-galactosidase: LXM64_13040, LXM64_13955.
  Raffinose => Sucrose. Raffinose + H2O <=> D-Galactose + Sucrose (R01103, EC 3.2.1.22). Catalysed by alpha-galactosidase: LXM64_13040, LXM64_13955.
  Sucrose => D-Glucose + D-Fructose. Sucrose + H2O <=> D-Fructose + D-Glucose (R00801, EC 3.2.1.20, 3.2.1.26). Catalysed by alpha-glucosidase: LXM64_00610, LXM64_10405; beta-fructofuranosidase: LXM64_03755.
  Raffinose => Melibiose. Raffinose + H2O <=> Melibiose + D-Fructose (R02410, EC 3.2.1.26). Catalysed by beta-fructofuranosidase: LXM64_03755.
  Melibiose => D-Galactose + D-Glucose. Melibiose + H2O <=> D-Galactose + D-Glucose (R01101, EC 3.2.1.22). Catalysed by alpha-galactosidase: LXM64_13040, LXM64_13955.
  Stachyose => D-Galactose + Raffinose. Stachyose + H2O <=> Raffinose + D-Galactose (R03634, EC 3.2.1.22). Catalysed by alpha-galactosidase: LXM64_13040, LXM64_13955.
  Stachyose => D-Gal alpha 1->6D-Gal alpha 1->6D-Glucose. Stachyose + H2O <=> D-Gal alpha 1->6D-Gal alpha 1->6D-Glucose + D-Fructose (R03635, EC 3.2.1.26). Catalysed by beta-fructofuranosidase: LXM64_03755.
  D-Gal alpha 1->6D-Gal alpha 1->6D-Glucose => Melibiose + D-Galactose. D-Gal alpha 1->6D-Gal alpha 1->6D-Glucose + H2O <=> D-Galactose + Melibiose (R05549, EC 3.2.1.22). Catalysed by alpha-galactosidase: LXM64_13040, LXM64_13955.
  D-Glucose 1-phosphate <=> UDP-glucose. UTP + D-Glucose 1-phosphate <=> Diphosphate + UDP-glucose (R00289, EC 2.7.7.9). Catalysed by UTP--glucose-1-phosphate uridylyltransferase: galU (LXM64_05295), galU (LXM64_13405).
  D-Glucose 1-phosphate <=> alpha-D-Glucose 6-phosphate (R00959, EC 5.4.2.2). Catalysed by phosphoglucomutase: pgm (LXM64_13870).
  3-beta-D-Galactosyl-sn-glycerol <=> Glycerol + D-Galactose. 3-beta-D-Galactosyl-sn-glycerol + H2O <=> D-Galactose + Glycerol (R01104, EC 3.2.1.22). Catalysed by alpha-galactosidase: LXM64_13040, LXM64_13955.
  Epimelibiose <=> D-Mannose + D-Galactose. Epimelibiose + H2O <=> D-Mannose + D-Galactose (R01329, EC 3.2.1.22). Catalysed by alpha-galactosidase: LXM64_13040, LXM64_13955.
  Melibiitol <=> D-Sorbitol + D-Galactose. Melibiitol + H2O <=> D-Sorbitol + D-Galactose (R02926, EC 3.2.1.22). Catalysed by alpha-galactosidase: LXM64_13040, LXM64_13955.

[Modules complete in this genome]
  Galactose degradation, Leloir pathway, galactose => alpha-D-glucose-1P (M00632)
  UDP-Gal biosynthesis, Gal => UDP-Gal (M00554)
  UDP-Galf biosynthesis, UDP-Glc => UDP-Galf (M01004)
